# Phenylalanine metabolism - Neorhizobium galegae bv. officinalis bv. officinalis HAMBI 1141
KEGG pathway ngl00360
Organism: Neorhizobium galegae bv. officinalis bv. officinalis HAMBI 1141 (Prokaryotes > Bacteria > Alphaproteobacteria > Neorhizobium)
Derived from the reference map by orthology, which does not show that the pathway is active here.
Class: Metabolism > Amino acid metabolism

Reactions
trans-Cinnamate => cis-3-(3-Carboxyethenyl)-3,5-cyclohexadiene-1,2-diol. trans-Cinnamate + Oxygen + NADH + H+ <=> cis-3-(3-Carboxyethenyl)-3,5-cyclohexadiene-1,2-diol + NAD+ (R06783, EC 1.14.12.19). Catalysed by 3-phenylpropionate/trans-cinnamate dioxygenase ferredoxin reductase component: RG1141_PB00320, RG1141_CH09290, mocF (RG1141_PA12070); 3-phenylpropionate/trans-cinnamate dioxygenase ferredoxin component: RG1141_PA12080.
2-Hydroxy-2,4-pentadienoate => 4-Hydroxy-2-oxopentanoate. 2-Hydroxy-2,4-pentadienoate + H2O <=> 4-Hydroxy-2-oxopentanoate (R02601, EC 4.2.1.80). Catalysed by 2-keto-4-pentenoate hydratase: RG1141_CH34640.
5-Carboxy-2-pentenoyl-CoA => (3S)-3-Hydroxyadipyl-CoA. 5-Carboxy-2-pentenoyl-CoA + H2O <=> (3S)-3-Hydroxyadipyl-CoA (R06942, EC 4.2.1.17). Catalysed by enoyl-CoA hydratase: RG1141_CH45230.
(3S)-3-Hydroxyadipyl-CoA => 3-Oxoadipyl-CoA. (3S)-3-Hydroxyadipyl-CoA + NAD+ <=> 3-Oxoadipyl-CoA + NADH + H+ (R06941, EC 1.1.1.157). Catalysed by 3-hydroxybutyryl-CoA dehydrogenase: RG1141_CH35240.
Phenylpropanoate => cis-3-(Carboxy-ethyl)-3,5-cyclo-hexadiene-1,2-diol. Phenylpropanoate + Oxygen + NADH + H+ <=> cis-3-(Carboxy-ethyl)-3,5-cyclo-hexadiene-1,2-diol + NAD+ (R06782, EC 1.14.12.19). Catalysed by 3-phenylpropionate/trans-cinnamate dioxygenase ferredoxin reductase component: RG1141_PB00320, RG1141_CH09290, mocF; 3-phenylpropionate/trans-cinnamate dioxygenase ferredoxin component: RG1141_PA12080.
Phenylpyruvate <=> L-Phenylalanine. L-Phenylalanine + 2-Oxoglutarate <=> Phenylpyruvate + L-Glutamate (R00694, EC 2.6.1.1, 2.6.1.57, 2.6.1.9). Catalysed by aspartate aminotransferase: RG1141_CH24870, RG1141_PA03330, RG1141_CH33320; histidinol-phosphate aminotransferase: RG1141_CH09260, RG1141_CH37450, RG1141_CH35400; aromatic-amino-acid transaminase: RG1141_PA07650.
D-Phenylalanine => Phenylpyruvate. D-Phenylalanine + H2O + Quinone <=> Phenylpyruvate + Ammonia + Hydroquinone (R01374, EC 1.4.5.1). Catalysed by D-amino-acid dehydrogenase: RG1141_PA07740, RG1141_PA11870.
Phenylpyruvate => 2-Hydroxyphenylacetate. Phenylpyruvate + Oxygen <=> 2-Hydroxyphenylacetate + CO2 (R01372, EC 1.13.11.27). Catalysed by 4-hydroxyphenylpyruvate dioxygenase: RG1141_CH22240.
D-Phenylalanine <=> Phenylpyruvate. D-Phenylalanine + 2-Oxoglutarate <=> Phenylpyruvate + D-Glutamate (R01582, EC 2.6.1.21). Catalysed by D-alanine transaminase: RG1141_CH15730.
2-Phenylacetamide => Phenylacetic acid. 2-Phenylacetamide + H2O <=> Phenylacetic acid + Ammonia (R02540, EC 3.5.1.4). Catalysed by amidase: RG1141_PA07880, RG1141_CH31920, RG1141_PA08020.
L-Phenylalanine => N-Acetyl-L-phenylalanine. Acetyl-CoA + L-Phenylalanine <=> CoA + N-Acetyl-L-phenylalanine (R00693, EC 2.3.1.53). Catalysed by L-phenylalanine/L-methionine N-acetyltransferase: RG1141_CH20860.
L-Phenylalanine => 2-Phenylacetamide. L-Phenylalanine + Oxygen <=> 2-Phenylacetamide + CO2 (R00698, EC 1.11.1.21). Catalysed by catalase-peroxidase: RG1141_PA03460.
L-Phenylalanine => Phenethylamine. L-Phenylalanine <=> Phenethylamine + CO2 (R00699, EC 4.1.1.28). Catalysed by aromatic-L-amino-acid/L-tryptophan decarboxylase: RG1141_CH44630.
Phenethylamine <=> Phenylacetaldehyde. Phenethylamine + Oxygen + H2O <=> Phenylacetaldehyde + Ammonia + Hydrogen peroxide (R02613, EC 1.4.3.4). Catalysed by monoamine oxidase: RG1141_PA03580.
L-Phenylalanine => L-Tyrosine. Tetrahydrobiopterin + L-Phenylalanine + Oxygen <=> Dihydrobiopterin + L-Tyrosine + H2O (R01795, EC 1.14.16.1). Catalysed by phenylalanine-4-hydroxylase: forM (RG1141_CH11310).
